Protein lipoylation via exogenous pathway in Chimaeribacter arupi

Class: Protein modification. Proteins placed by automatic annotation (unreviewed entries).

Sub-pathway: protein N(6)-(lipoyl)lysine from lipoate
Step 1 of 2: lipoate--protein ligase (EC 6.3.1.20). Genes: lplA (CYR34_01095, A0A2N5ESZ5)
  L-lysyl-[lipoyl-carrier protein] + (R)-lipoate + ATP = N(6)-[(R)-lipoyl]-L-lysyl-[lipoyl-carrier protein] + AMP + diphosphate + H(+) [RHEA:49288]
